Vesicle trafficking > post-Golgi trafficking > clathrin coated vesicle (CCV) machinery > TPLATE cargo co-adaptor complex > component EH
Utricularia gibba, MapMan bin assignment (PLAZA 5.0)

Identifier: 22.3.1.7.7
Parent bin: Vesicle trafficking > post-Golgi trafficking > clathrin coated vesicle (CCV) machinery > TPLATE cargo co-adaptor complex

Genes assigned to this bin (2):
- unitig_22.g5814
- unitig_88.g27776
